Organism: Pseudothermotoga thermarum DSM 5069. Proteins placed by automatic annotation (unreviewed entries).

Member: glucose-1-phosphate adenylyltransferase (EC 2.7.7.27). Genes: glgC (Theth_1285, F7YUF3)
  alpha-D-glucose 1-phosphate + ATP + H(+) = ADP-alpha-D-glucose + diphosphate [RHEA:12120]
Member: starch synthase (EC 2.4.1.21). Genes: glgA (Theth_1917, F7YXG4)
  [(1->4)-alpha-D-glucosyl](n) + ADP-alpha-D-glucose = [(1->4)-alpha-D-glucosyl](n+1) + ADP + H(+) [RHEA:18189]

Pathway: glycogen biosynthesis (glycan biosynthesis) in Pseudothermotoga thermarum DSM 5069.
